Organism: Geothrix oryzae Red222, genome GCF_030295385.1 (Acidobacteriota); 6 of 9 orthologous groups of one pathway present.

- SecA, Preprotein translocase subunit SecA (COG0653): QUD34_RS08950 (WP_286353350.1, 872 aa)
- SecE, Preprotein translocase subunit SecE (COG0690): QUD34_RS13325 (WP_286354202.1, 64 aa)
- SecY, Preprotein translocase subunit SecY (COG0201): QUD34_RS14065 (WP_286354337.1, 451 aa)
- Srp, Signal recognition particle GTPase Srp/Ffh (COG0541): QUD34_RS04900 (WP_286355483.1, 452 aa)
- FtsY, Signal recognition particle GTPase FtsY (COG0552): QUD34_RS15050 (WP_286354514.1, 305 aa)
- YidC, Membrane protein insertase Oxa1/YidC/SpoIIIJ (COG0706): QUD34_RS15100 (WP_286354524.1, 513 aa)
Not found in this genome: SecB (COG1952), SecG (COG1314), Oxa1 (COG1422)

Pathway or system: Sec pathway.
